Organism: Paractinoplanes abujensis. Proteins placed by automatic annotation (unreviewed entries).

Sub-pathway: XMP from IMP
Step 1 of 1: IMP dehydrogenase (EC 1.1.1.205). Genes: guaB (BKA14_005430, A0A7W7CV74)
  IMP + NAD(+) + H2O = XMP + NADH + H(+) [RHEA:11708]

Pathway: XMP biosynthesis via de novo pathway (purine metabolism) in Paractinoplanes abujensis.
